Chorismate biosynthesis in Microbacterium immunditiarum

Class: Metabolic intermediate biosynthesis. Proteins placed by automatic annotation (unreviewed entries).

Sub-pathway: chorismate from D-erythrose 4-phosphate and phosphoenolpyruvate
Step 1 of 7: 3-deoxy-7-phosphoheptulonate synthase (EC 2.5.1.54). Genes: BJ991_002685 (A0A7Y9GQ83)
  D-erythrose 4-phosphate + phosphoenolpyruvate + H2O = 7-phospho-2-dehydro-3-deoxy-D-arabino-heptonate + phosphate [RHEA:14717]
Step 2 of 7: 3-dehydroquinate synthase (EC 4.2.3.4). Genes: aroB (BJ991_002427, A0A7Y9GPX6)
  7-phospho-2-dehydro-3-deoxy-D-arabino-heptonate = 3-dehydroquinate + phosphate [RHEA:21968]
Step 3 of 7: 3-dehydroquinate dehydratase (EC 4.2.1.10). Genes: aroQ (BJ991_002425, A0A7Y9GPZ7)
  3-dehydroquinate = 3-dehydroshikimate + H2O [RHEA:21096]
Step 5 of 7: shikimate kinase (EC 2.7.1.71). Genes: aroK (BJ991_002428, A0A7Y9GPN4)
  shikimate + ATP = 3-phosphoshikimate + ADP + H(+) [RHEA:13121]
Step 6 of 7: 3-phosphoshikimate 1-carboxyvinyltransferase (EC 2.5.1.19). Genes: aroA (BJ991_002993, A0A7Y9KKL6)
  3-phosphoshikimate + phosphoenolpyruvate = 5-O-(1-carboxyvinyl)-3-phosphoshikimate + phosphate [RHEA:21256]
Step 7 of 7: chorismate synthase (EC 4.2.3.5). Genes: aroC (BJ991_002429, A0A7Y9GPT0)
  5-O-(1-carboxyvinyl)-3-phosphoshikimate = chorismate + phosphate [RHEA:21020]
